Clusters of the STRING functional association network
Organism: Prunus persica

Protein farnesylation, and Peptidase M48: PRUPE_7G112900, PRUPE_1G191500, PRUPE_6G347800, PRUPE_3G284100, PRUPE_2G175500
Mixed, incl. Translation initiation factor 3, and Translation initiation factor IF-1: PRUPE_4G182300, PRUPE_4G252200, PRUPE_1G504900, PRUPE_8G167900, PRUPE_4G234600
Mixed, incl. Phytol/farnesol kinase, and Skotomorphogenesis: PRUPE_6G052700, PRUPE_4G274700, PRUPE_1G438100, PRUPE_7G021800, PRUPE_3G147200
Carotenoid biosynthesis, and Carotene 7,8-desaturase activity: PRUPE_8G129700, PRUPE_8G233300, PRUPE_7G089400, PRUPE_7G133100, PRUPE_7G205600, PRUPE_6G135100, PRUPE_6G337100, PRUPE_6G358000, PRUPE_5G105100, PRUPE_3G264800, PRUPE_2G004400, PRUPE_2G004500, PRUPE_1G255500, PRUPE_1G448400, PRUPE_8G129600, PRUPE_7G123500, PRUPE_6G135000, PRUPE_6G225000, PRUPE_8G087400, PRUPE_6G356100, PRUPE_7G046100, PRUPE_5G059700, ZDS, PRUPE_5G013100, PRUPE_I003900, PRUPE_6G150900, PRUPE_6G072400, PRUPE_3G117700, PRUPE_4G150100, bHY, PRUPE_2G029900, PRUPE_2G133900, PRUPE_I002500, PRUPE_1G423400, PRUPE_2G014700, PRUPE_1G095200, PRUPE_1G177500
Carotenoid biosynthesis: PRUPE_8G129700, PRUPE_7G089400, PRUPE_7G133100, PRUPE_7G205600, PRUPE_6G135100, PRUPE_6G358000, PRUPE_5G105100, PRUPE_3G264800, PRUPE_2G004400, PRUPE_2G004500, PRUPE_1G255500, PRUPE_8G129600, PRUPE_7G123500, PRUPE_6G135000, PRUPE_6G356100, PRUPE_7G046100, PRUPE_5G059700, ZDS, PRUPE_5G013100, PRUPE_I003900, PRUPE_6G150900, PRUPE_6G072400, PRUPE_4G150100, bHY, PRUPE_2G029900, PRUPE_I002500, PRUPE_2G014700, PRUPE_1G177500
Carotenoid biosynthesis, and Carotene 7,8-desaturase activity: PRUPE_7G089400, PRUPE_7G133100, PRUPE_7G205600, PRUPE_6G135100, PRUPE_6G358000, PRUPE_5G105100, PRUPE_3G264800, PRUPE_2G004400, PRUPE_2G004500, PRUPE_1G255500, PRUPE_7G123500, PRUPE_6G135000, PRUPE_6G356100, PRUPE_7G046100, PRUPE_5G059700, ZDS, PRUPE_I003900, bHY, PRUPE_I002500, PRUPE_2G014700, PRUPE_1G177500
Carotenoid biosynthesis: PRUPE_7G089400, PRUPE_7G133100, PRUPE_7G205600, PRUPE_6G135100, PRUPE_6G358000, PRUPE_5G105100, PRUPE_2G004400, PRUPE_2G004500, PRUPE_7G123500, PRUPE_6G135000, PRUPE_6G356100, PRUPE_7G046100, ZDS, bHY, PRUPE_1G177500
Xanthophyll biosynthetic process, and VDE lipocalin domain: PRUPE_7G133100, PRUPE_6G135100, PRUPE_6G358000, PRUPE_5G105100, PRUPE_2G004400, PRUPE_2G004500, PRUPE_7G123500, PRUPE_6G135000, PRUPE_6G356100, bHY
Xanthophyll biosynthetic process, and VDE lipocalin domain: PRUPE_7G133100, PRUPE_6G358000, PRUPE_2G004500, PRUPE_6G356100, bHY
Carotene biosynthetic process, and Etioplast organization: PRUPE_7G089400, PRUPE_7G205600, PRUPE_7G046100, ZDS, PRUPE_1G177500
Abscisic acid metabolic process, and Carotenoid biosynthesis: PRUPE_8G129700, PRUPE_8G129600, PRUPE_5G013100, PRUPE_6G150900, PRUPE_6G072400, PRUPE_4G150100, PRUPE_2G029900
Mixed, incl. Strigolactone metabolic process, and Negative regulation of seed germination: PRUPE_8G233300, PRUPE_1G448400, PRUPE_6G225000, PRUPE_3G117700, PRUPE_2G133900, PRUPE_1G423400, PRUPE_1G095200
Porphyrin and chlorophyll metabolism, and CbiX: PRUPE_I005100, PRUPE_8G074900, PRUPE_7G022500, PRUPE_7G061100, PRUPE_7G133700, PRUPE_6G030800, PRUPE_6G113600, PRUPE_6G210600, PRUPE_6G280100, PRUPE_5G023800, PRUPE_4G165200, PRUPE_3G207400, PRUPE_3G289700, PRUPE_3G289500, PRUPE_3G303000, PRUPE_2G064200, PRUPE_1G020600, PRUPE_1G054400, PRUPE_1G440300, PRUPE_1G494400, PRUPE_1G495400, PRUPE_8G076800, PRUPE_8G119500, PRUPE_8G010500, PRUPE_8G235600, PRUPE_8G016800, PRUPE_7G243300, PRUPE_7G232100, PRUPE_6G357500, PRUPE_6G024000, PRUPE_5G142500, PRUPE_5G194300, PRUPE_5G146800, PRUPE_4G258500, PRUPE_5G087400, PRUPE_4G257100, PRUPE_6G059600, PRUPE_4G057500, PRUPE_4G185700, PRUPE_2G261500, PRUPE_3G001700, PRUPE_3G183400, PRUPE_1G141800, PRUPE_1G494300, PRUPE_1G414400, PRUPE_1G540900, PRUPE_2G005900, PRUPE_1G541100, PRUPE_1G054600, PRUPE_1G440800, PRUPE_1G348400
Porphyrin and chlorophyll metabolism: PRUPE_I005100, PRUPE_7G022500, PRUPE_7G061100, PRUPE_7G133700, PRUPE_6G030800, PRUPE_6G113600, PRUPE_6G210600, PRUPE_6G280100, PRUPE_4G165200, PRUPE_3G303000, PRUPE_2G064200, PRUPE_1G020600, PRUPE_1G054400, PRUPE_1G440300, PRUPE_1G495400, PRUPE_8G076800, PRUPE_8G010500, PRUPE_8G235600, PRUPE_8G016800, PRUPE_7G243300, PRUPE_7G232100, PRUPE_6G357500, PRUPE_5G142500, PRUPE_5G194300, PRUPE_5G146800, PRUPE_4G258500, PRUPE_5G087400, PRUPE_4G257100, PRUPE_6G059600, PRUPE_4G057500, PRUPE_4G185700, PRUPE_2G261500, PRUPE_3G001700, PRUPE_3G183400, PRUPE_1G141800, PRUPE_1G494300, PRUPE_1G414400, PRUPE_1G540900, PRUPE_2G005900, PRUPE_1G541100, PRUPE_1G054600, PRUPE_1G440800, PRUPE_1G348400
Heme metabolic process, and Magnesium chelatase activity: PRUPE_I005100, PRUPE_7G061100, PRUPE_6G210600, PRUPE_4G165200, PRUPE_3G303000, PRUPE_1G440300, PRUPE_8G076800, PRUPE_8G016800, PRUPE_7G243300, PRUPE_6G357500, PRUPE_5G142500, PRUPE_5G146800, PRUPE_4G258500, PRUPE_4G257100, PRUPE_6G059600, PRUPE_4G057500, PRUPE_2G261500, PRUPE_3G001700, PRUPE_3G183400, PRUPE_1G494300, PRUPE_1G414400, PRUPE_1G540900, PRUPE_2G005900, PRUPE_1G541100, PRUPE_1G440800, PRUPE_1G348400
Protoporphyrinogen IX metabolic process, and Magnesium chelatase activity: PRUPE_I005100, PRUPE_7G061100, PRUPE_4G165200, PRUPE_3G303000, PRUPE_8G076800, PRUPE_8G016800, PRUPE_6G357500, PRUPE_5G142500, PRUPE_5G146800, PRUPE_4G257100, PRUPE_6G059600, PRUPE_4G057500, PRUPE_2G261500, PRUPE_3G001700, PRUPE_3G183400, PRUPE_1G494300, PRUPE_1G414400, PRUPE_2G005900, PRUPE_1G541100, PRUPE_1G440800, PRUPE_1G348400
Protoporphyrinogen IX metabolic process, and Regulation of sulfate assimilation: PRUPE_I005100, PRUPE_8G076800, PRUPE_8G016800, PRUPE_5G146800, PRUPE_6G059600, PRUPE_2G261500, PRUPE_1G494300, PRUPE_2G005900, PRUPE_1G541100, PRUPE_1G440800, PRUPE_1G348400
Regulation of sulfate assimilation, and uroporphyrinogen-III synthase activity: PRUPE_I005100, PRUPE_6G059600, PRUPE_2G261500, PRUPE_2G005900, PRUPE_1G440800, PRUPE_1G348400
Glutamyl-tRNA reductase, and glutamyl-tRNA aminoacylation: PRUPE_8G076800, PRUPE_8G016800, PRUPE_5G146800, PRUPE_1G494300, PRUPE_1G541100
Heme biosynthesis: PRUPE_4G165200, PRUPE_3G303000, PRUPE_6G357500, PRUPE_3G001700, PRUPE_3G183400, PRUPE_1G414400
Porphyrin and chlorophyll metabolism: PRUPE_7G022500, PRUPE_6G280100, PRUPE_2G064200, PRUPE_1G020600, PRUPE_1G495400, PRUPE_8G010500, PRUPE_8G235600, PRUPE_7G232100, PRUPE_5G194300, PRUPE_5G087400, PRUPE_4G185700, PRUPE_1G141800, PRUPE_1G054600
Chlorophyllase, and Chlorophyll(ide) b reductase activity: PRUPE_2G064200, PRUPE_1G020600, PRUPE_1G495400, PRUPE_8G235600, PRUPE_7G232100, PRUPE_1G054600
Chlorophyll biosynthetic process: PRUPE_7G022500, PRUPE_6G280100, PRUPE_5G194300, PRUPE_4G185700, PRUPE_1G141800
CbiX, and Stress granule assembly: PRUPE_3G207400, PRUPE_3G289500, PRUPE_1G494400, PRUPE_8G119500, PRUPE_6G024000
Complex I biogenesis: PRUPE_8G083800, PRUPE_6G335300, PRUPE_5G144100, PRUPE_5G106700, PRUPE_4G004400, PRUPE_4G214700, PRUPE_4G224700, PRUPE_3G092100, PRUPE_3G165400, PRUPE_2G039100, PRUPE_2G045100, PRUPE_2G145900, PRUPE_2G302500, PRUPE_2G326100, PRUPE_1G030800, PRUPE_1G421800, PRUPE_1G414100, ndhJ, ndhK, ndhC, ndhF, ndhD, ndhE, ndhG, ndhI, ndhA, ndhH, PRUPE_8G083900, PRUPE_8G214700, PRUPE_8G096900, PRUPE_6G219700, PRUPE_6G363300, PRUPE_5G221100, PRUPE_5G143700, PRUPE_2G177400, PRUPE_2G115500, PRUPE_2G325400, PRUPE_2G041500, PRUPE_1G056200, PRUPE_2G302600, PRUPE_1G340400, PRUPE_1G144300, PRUPE_1G231900, PRUPE_1G218000, PRUPE_1G551200, ndhB
Complex I biogenesis: PRUPE_8G083800, PRUPE_5G106700, PRUPE_4G224700, PRUPE_3G092100, PRUPE_3G165400, PRUPE_2G039100, PRUPE_2G045100, PRUPE_2G145900, PRUPE_2G302500, PRUPE_2G326100, PRUPE_1G030800, PRUPE_1G421800, PRUPE_1G414100, ndhJ, ndhK, ndhC, ndhF, ndhD, ndhE, ndhG, ndhI, ndhA, ndhH, PRUPE_8G083900, PRUPE_8G214700, PRUPE_8G096900, PRUPE_6G219700, PRUPE_6G363300, PRUPE_5G221100, PRUPE_2G177400, PRUPE_2G115500, PRUPE_2G325400, PRUPE_2G041500, PRUPE_1G056200, PRUPE_2G302600, PRUPE_1G340400, PRUPE_1G144300, PRUPE_1G231900, PRUPE_1G218000, PRUPE_1G551200, ndhB
Complex I biogenesis: PRUPE_8G083800, PRUPE_5G106700, PRUPE_4G224700, PRUPE_3G092100, PRUPE_3G165400, PRUPE_2G039100, PRUPE_2G045100, PRUPE_2G302500, PRUPE_2G326100, PRUPE_1G030800, PRUPE_1G421800, PRUPE_1G414100, PRUPE_8G083900, PRUPE_8G214700, PRUPE_8G096900, PRUPE_6G219700, PRUPE_6G363300, PRUPE_5G221100, PRUPE_2G177400, PRUPE_2G115500, PRUPE_2G325400, PRUPE_2G041500, PRUPE_1G056200, PRUPE_2G302600, PRUPE_1G340400, PRUPE_1G144300, PRUPE_1G231900, PRUPE_1G218000, PRUPE_1G551200
NADH dehydrogenase (ubiquinone) activity, and NADH ubiquinone oxidoreductase subunit NDUFA12: PRUPE_8G083800, PRUPE_4G224700, PRUPE_3G092100, PRUPE_3G165400, PRUPE_2G039100, PRUPE_2G045100, PRUPE_2G326100, PRUPE_1G030800, PRUPE_1G421800, PRUPE_1G414100, PRUPE_8G083900, PRUPE_8G214700, PRUPE_8G096900, PRUPE_6G219700, PRUPE_5G221100, PRUPE_2G325400, PRUPE_2G041500, PRUPE_1G056200, PRUPE_2G302600, PRUPE_1G340400, PRUPE_1G144300, PRUPE_1G231900, PRUPE_1G218000, PRUPE_1G551200
NADH dehydrogenase (ubiquinone) activity, and NADH ubiquinone oxidoreductase subunit NDUFA12: PRUPE_4G224700, PRUPE_3G092100, PRUPE_3G165400, PRUPE_2G039100, PRUPE_2G326100, PRUPE_1G421800, PRUPE_1G414100, PRUPE_8G083900, PRUPE_8G214700, PRUPE_8G096900, PRUPE_2G325400, PRUPE_2G041500, PRUPE_1G056200, PRUPE_1G340400, PRUPE_1G144300, PRUPE_1G231900
Complex I biogenesis: PRUPE_4G224700, PRUPE_2G039100, PRUPE_2G326100, PRUPE_8G083900, PRUPE_8G214700, PRUPE_2G325400, PRUPE_2G041500, PRUPE_1G056200, PRUPE_1G340400, PRUPE_1G144300, PRUPE_1G231900
Mitochondrial electron transport, NADH to ubiquinone, and NADH ubiquinone oxidoreductase subunit NDUFA12: PRUPE_2G326100, PRUPE_8G214700, PRUPE_2G325400, PRUPE_1G056200, PRUPE_1G144300, PRUPE_1G231900
Quinone: ndhJ, ndhK, ndhC, ndhF, ndhD, ndhE, ndhG, ndhI, ndhA, ndhH, ndhB
Quinone: ndhJ, ndhK, ndhC, ndhI, ndhA, ndhH
Cytochrome complex, and Peptidase M16, zinc-binding site: PRUPE_7G216900, PRUPE_6G213100, PRUPE_3G056500, PRUPE_3G078600, PRUPE_1G098600, PRUPE_1G209600, PRUPE_1G404100, PRUPE_1G506800, PRUPE_8G028000, PRUPE_7G110400, PRUPE_5G049000, PRUPE_3G256900, PRUPE_3G313800, PRUPE_3G301700, PRUPE_3G056700, PRUPE_1G560700, PRUPE_1G473400, PRUPE_1G472700, PRUPE_1G522200, PRUPE_1G544400, PRUPE_1G214500
Cytochrome complex: PRUPE_6G213100, PRUPE_3G078600, PRUPE_1G098600, PRUPE_1G506800, PRUPE_8G028000, PRUPE_7G110400, PRUPE_5G049000, PRUPE_3G313800, PRUPE_3G301700, PRUPE_1G560700, PRUPE_1G473400, PRUPE_1G472700, PRUPE_1G522200, PRUPE_1G544400, PRUPE_1G214500
Mitochondrial electron transport, ubiquinol to cytochrome c: PRUPE_7G110400, PRUPE_3G301700, PRUPE_1G560700, PRUPE_1G472700, PRUPE_1G214500
Respiratory chain complex IV: PRUPE_6G213100, PRUPE_3G078600, PRUPE_1G098600, PRUPE_5G049000, PRUPE_1G473400
Peptidase M16, zinc-binding site, and Ubiquinol-cytochrome-c reductase activity: PRUPE_7G216900, PRUPE_1G209600, PRUPE_1G404100, PRUPE_3G256900, PRUPE_3G056700
NADH dehydrogenase complex: PRUPE_8G188900, PRUPE_5G050600, PRUPE_2G159700, PRUPE_1G586500, PRUPE_7G069800, PRUPE_6G131900, PRUPE_6G297800, PRUPE_8G260800, PRUPE_5G149300, PRUPE_5G160800, PRUPE_5G206300, PRUPE_7G157500, PRUPE_4G120200, PRUPE_4G007400, PRUPE_3G111600, PRUPE_2G161700, PRUPE_1G376900, PRUPE_1G225900, PRUPE_2G159900, PRUPE_2G190600, PRUPE_1G355800, PRUPE_1G065800
NADH dehydrogenase complex: PRUPE_8G188900, PRUPE_1G586500, PRUPE_6G131900, PRUPE_6G297800, PRUPE_8G260800, PRUPE_5G149300, PRUPE_5G160800, PRUPE_5G206300, PRUPE_4G120200, PRUPE_4G007400, PRUPE_3G111600, PRUPE_1G376900, PRUPE_1G225900, PRUPE_2G159900, PRUPE_2G190600, PRUPE_1G355800, PRUPE_1G065800
